Pyruvate fermentation to lactate in Rhizophagus irregularis DAOM 197198w

Class: Fermentation. Proteins placed by automatic annotation (unreviewed entries).

Sub-pathway: (S)-lactate from pyruvate
Step 1 of 1: L-lactate dehydrogenase (EC 1.1.1.27). Genes: RirG_203700 (A0A015IU58)
  (S)-lactate + NAD(+) = pyruvate + NADH + H(+) [RHEA:23444]
